Organism: Mycobacterium ulcerans Agy99, genome GCF_000013925.1 (Actinomycetota); 6 of 8 orthologous groups of one pathway present.

- PlsB, Glycerol-3-phosphate O-acyltransferase (COG2937; EC 2.3.1.15): MUL_RS08300 (WP_011739678.1, 624 aa)
  sn-glycerol 3-phosphate + an acyl-CoA = a 1-acyl-sn-glycero-3-phosphate + CoA
- PlsC, 1-acyl-sn-glycerol-3-phosphate acyltransferase (COG0204; EC 2.3.1.51): MUL_RS09700 (WP_231507056.1, 247 aa), MUL_RS10965 (WP_011740120.1, 286 aa), MUL_RS17895 (WP_011741211.1, 296 aa), MUL_RS19590 (WP_011741477.1, 641 aa), MUL_RS19810 (WP_011741511.1, 294 aa), MUL_RS22535 (WP_011741951.1, 268 aa), MUL_RS23695 (WP_011742125.1, 363 aa), MUL_RS25795 (WP_011742465.1, 261 aa), MUL_RS25800 (WP_011742466.1, 251 aa), MUL_RS25805 (WP_011742467.1, 259 aa)
  a 1-acyl-sn-glycero-3-phosphate + an acyl-CoA = a 1,2-diacyl-sn-glycero-3-phosphate + CoA
- CdsA, CDP-diglyceride synthetase (COG0575; EC 2.7.7.41): MUL_RS10985 (WP_011740124.1, 304 aa)
  a 1,2-diacyl-sn-glycero-3-phosphate + CTP + H(+) = a CDP-1,2-diacyl-sn-glycerol + diphosphate
- Psd, Phosphatidylserine decarboxylase (COG0688; EC 4.1.1.65): MUL_RS07475 (WP_011739552.1, 240 aa)
  a 1,2-diacyl-sn-glycero-3-phospho-L-serine + H(+) = a 1,2-diacyl-sn-glycero-3-phosphoethanolamine + CO2
- PgsA, Phosphatidylglycerophosphate synthase (COG0558; EC 2.7.8.5): MUL_RS15850 (WP_011740903.1, 209 aa), MUL_RS16975 (WP_011741070.1, 234 aa), MUL_RS17665 (WP_071498120.1, 198 aa)
  a CDP-1,2-diacyl-sn-glycerol + sn-glycerol 3-phosphate = a 1,2-diacyl-sn-glycero-3-phospho-(1'-sn-glycero-3'-phosphate) + CMP + H(+)
- PgpB, Membrane-associated phospholipid phosphatase (COG0671; EC 3.1.3.27): MUL_RS06625 (WP_011739419.1, 222 aa)
  a 1,2-diacyl-sn-glycero-3-phospho-(1'-sn-glycero-3'-phosphate) + H2O = a 1,2-diacyl-sn-glycero-3-phospho-(1'-sn-glycerol) + phosphate
Not found in this genome: Cls (COG1502), PgpA (COG1267)

Pathway or system: Phospholipid biosynthesis.
